Prephenate biosynthesis in Nonomuraea deserti

Class: Metabolic intermediate biosynthesis. Proteins placed by automatic annotation (unreviewed entries).

Other members. Genes: aroQ (E1292_20395, A0A4R4VLL1)
